Lipoprotein biosynthesis (diacylglyceryl transfer) in Thiohalorhabdus denitrificans

Class: Protein modification. Proteins placed by automatic annotation (unreviewed entries).

Member: phosphatidylglycerol--prolipoprotein diacylglyceryl transferase (EC 2.5.1.145). Genes: lgt (SAMN05661077_0538, A0A0P9GJK5)
  L-cysteinyl-[prolipoprotein] + a 1,2-diacyl-sn-glycero-3-phospho-(1'-sn-glycerol) = an S-1,2-diacyl-sn-glyceryl-L-cysteinyl-[prolipoprotein] + sn-glycerol 1-phosphate + H(+) [RHEA:56712]
